One subsystem of Lactobacillus sunkii strain CG_D (Tjmoutinho/Lactobacillus), a genome-scale metabolic model of Lentilactobacillus sunkii: 50 reactions and 44 genes.
The model file names no subsystems; reactions are grouped by the subsystem or pathway that their identifiers have in BiGG, VMH, KEGG or MetaCyc, so a group may be only a fragment of its pathway.

reaction | equation | compartment | EC | gene rule | PMID
ATP phosphohydrolase (protein-secreting) | H2O + ATP => ADP + Phosphate + H+ | cytosol | 3.6.1.15, 3.6.1.3, 3.6.1.5 | 481719_._3_._peg_._2599 or 481719_._3_._peg_._924 | -
inosine:phosphate alpha-D-ribosyltransferase | Phosphate + Inosine <=> HYXN + Ribose 1-phosphate | cytosol | 2.4.2.1, 2.4.2.15 | 481719_._3_._peg_._2217 | -
IMP:diphosphate phospho-D-ribosyltransferase | PRPP + HYXN => PPi + H+ + IMP | cytosol | 2.4.2.8 | 481719_._3_._peg_._2551 | -
IMP:L-aspartate ligase (GDP-forming) | GTP + L-Aspartate + IMP => Phosphate + GDP + 2 H+ + Adenylosuccinate | cytosol | 6.3.4.4 | 481719_._3_._peg_._286 | -
N6-(1,2-dicarboxyethyl)AMP AMP-lyase (fumarate-forming) | Adenylosuccinate <=> AMP + Fumarate | cytosol | 4.3.2.2 | 481719_._3_._peg_._285 or 481719_._3_._peg_._285 | -
1-(5'-Phosphoribosyl)-5-amino-4-(N-succinocarboxamide)-imidazole AMP-lyase | SAICAR <=> H+ + Fumarate + AICAR | cytosol | 4.3.2.2 | 481719_._3_._peg_._285 or 481719_._3_._peg_._285 | -
10-Formyltetrahydrofolate:5'-phosphoribosyl-5-amino-4-imidazolecarboxamide formyltransferase | 10-Formyltetrahydrofolate + AICAR <=> Tetrahydrofolate + FAICAR | cytosol | 2.1.2.3 | 481719_._3_._peg_._1826 and 481719_._3_._peg_._1826 | -
10-Formyltetrahydrofolate:5'-phosphoribosylglycinamide formyltransferase | 10-Formyltetrahydrofolate + GAR <=> H+ + Tetrahydrofolate + N-Formyl-GAR | cytosol | 2.1.2.2 | 481719_._3_._peg_._1827 or 481719_._3_._peg_._1827 | -
5'-Phosphoribosylformylglycinamide:L-glutamine amido-ligase (ADP-forming) | H2O + ATP + L-Glutamine + N-Formyl-GAR => ADP + Phosphate + L-Glutamate + H+ + 5'-Phosphoribosylformylglycinamidine | cytosol | 6.3.5.3 | 481719_._3_._peg_._1830 and 481719_._3_._peg_._1831 | -
2-(Formamido)-N1-(5-phosphoribosyl)acetamidine cyclo-ligase (ADP-forming) | ATP + 5'-Phosphoribosylformylglycinamidine <=> ADP + Phosphate + H+ + AIR | cytosol | 6.3.3.1 | 481719_._3_._peg_._1828 or 481719_._3_._peg_._1828 | -
IMP 1,2-hydrolase (decyclizing) | H2O + IMP <=> FAICAR | cytosol | 2.1.2.3, 3.5.4.10 | 481719_._3_._peg_._1826 and 481719_._3_._peg_._1826 | -
IMP:NAD+ oxidoreductase | H2O + NAD + IMP <=> NADH + H+ + XMP | cytosol | 1.1.1.205 | 481719_._3_._peg_._2343 | -
Inosine ribohydrolase | H2O + Inosine <=> D-Ribose + HYXN | cytosol | 3.2.2.1, 3.2.2.2, 3.2.2.8 | 481719_._3_._peg_._158 or 481719_._3_._peg_._319 | -
Adenosine ribohydrolase | H2O + Adenosine <=> D-Ribose + Adenine | cytosol | 3.2.2.1, 3.2.2.7, 3.2.2.8 | 481719_._3_._peg_._158 or 481719_._3_._peg_._319 | -
Xanthosine ribohydrolase | H2O + Xanthosine <=> D-Ribose + XAN | cytosol | 3.2.2.1, 3.2.2.8 | 481719_._3_._peg_._158 or 481719_._3_._peg_._319 | -
Guanosine ribohydrolase | H2O + Guanosine <=> D-Ribose + Guanine | cytosol | 3.2.2.1, 3.2.2.8 | 481719_._3_._peg_._158 or 481719_._3_._peg_._319 | -
guanosine:phosphate alpha-D-ribosyltransferase | Phosphate + Guanosine <=> Guanine + Ribose 1-phosphate | cytosol | 2.4.2.1, 2.4.2.15 | 481719_._3_._peg_._2217 | -
GMP:diphosphate 5-phospho-alpha-D-ribosyltransferase | PRPP + Guanine => PPi + H+ + GMP | cytosol | 2.4.2.22, 2.4.2.7, 2.4.2.8 | 481719_._3_._peg_._2551 | -
inosine-5'-phosphate:NADP+ oxidoreductase (aminating) | NADPH + 2 H+ + GMP => NADP + NH3 + IMP | cytosol | 1.6.6.8, 1.7.1.7 | 481719_._3_._peg_._287 | -
ATP:GMP phosphotransferase | ATP + H+ + GMP <=> ADP + GDP | cytosol | 2.7.4.8 | 481719_._3_._peg_._2139 or 481719_._3_._peg_._2139 | -
Deoxyguanosine:orthophosphate ribosyltransferase | Phosphate + Deoxyguanosine <=> Guanine + deoxyribose-1-phosphate | cytosol | 2.4.2.1, 2.4.2.4 | 481719_._3_._peg_._2217 | -
Guanine aminohydrolase | H2O + H+ + Guanine => NH3 + XAN | cytosol | 3.5.4.3 | 481719_._3_._peg_._1043 | -
XMP:pyrophosphate phosphoribosyltransferase | PRPP + XAN => PPi + H+ + XMP | cytosol | 2.4.2.22, 2.4.2.8 | 481719_._3_._peg_._2551 or 481719_._3_._peg_._2202 | -
Xanthosine:orthophosphate ribosyltransferase | Phosphate + Xanthosine <=> XAN + Ribose 1-phosphate | cytosol | 2.4.2.-, 2.4.2.1 | 481719_._3_._peg_._2217 | -
Adenosine:phosphate alpha-D-ribosyltransferase | Phosphate + Adenosine <=> Adenine + Ribose 1-phosphate | cytosol | 2.4.2.1 | 481719_._3_._peg_._2217 | -
AMP:diphosphate phospho-D-ribosyltransferase | PRPP + Adenine => PPi + AMP + H+ | cytosol | 2.4.2.7, 2.4.2.8 | 481719_._3_._peg_._2542 or 481719_._3_._peg_._724 | -
Deoxyadenosine:orthophosphate ribosyltransferase | Phosphate + Deoxyadenosine <=> Adenine + deoxyribose-1-phosphate | cytosol | 2.4.2.1 | 481719_._3_._peg_._2217 | -
Deoxyinosine:orthophosphate ribosyltransferase | Phosphate + Deoxyinosine <=> HYXN + deoxyribose-1-phosphate | cytosol | 2.4.2.1, 2.4.2.4 | 481719_._3_._peg_._2217 | -
urate-3-ribonucleoside:phosphate D-ribosyltransferase | Phosphate + Urate-3-ribonucleoside <=> Urate + Ribose 1-phosphate | cytosol | 2.4.2.16 | 481719_._3_._peg_._2219 | -
guanosine-3',5'-bis(diphosphate) 3'-diphosphohydrolase | H2O + Guanosine 3',5'-bis(diphosphate) => PPi + GDP | cytosol | 3.1.7.2 | 481719_._3_._peg_._2001 | -
ATP:AMP phosphotransferase | ATP + AMP + H+ <=> 2 ADP | cytosol | 2.7.4.3 | 481719_._3_._peg_._2187 | -
ATP:deoxyguanosine 5'-phosphotransferase | ATP + Deoxyguanosine <=> ADP + H+ + dGMP | cytosol | 2.7.1.113 | ((481719_._3_._peg_._1396 or 481719_._3_._peg_._850) and (481719_._3_._peg_._1396 or 481719_._3_._peg_._850)) or (481719_._3_._peg_._1396 or 481719_._3_._peg_._850) | -
ATP:(d)GMP phosphotransferase | ATP + H+ + dGMP <=> ADP + dGDP | cytosol | 2.7.4.12, 2.7.4.8 | 481719_._3_._peg_._2139 or 481719_._3_._peg_._2139 | -
5-phosphoribosylamine:diphosphate phospho-alpha-D-ribosyltransferase (glutamate-amidating) | H2O + L-Glutamine + PRPP => PPi + L-Glutamate + H+ + 5-Phosphoribosylamine | cytosol | 2.4.2.14 | 481719_._3_._peg_._1829 or 481719_._3_._peg_._811 | -
5-Phospho-D-ribosylamine:glycine ligase (ADP-forming) | ATP + Glycine + 5-Phosphoribosylamine => ADP + Phosphate + H+ + GAR | cytosol | 6.3.4.13 | 481719_._3_._peg_._577 | -
1-(5-Phosphoribosyl)-5-amino-4-carboxyimidazole:L-aspartate ligase (ADP-forming) | ATP + L-Aspartate + 5'-Phosphoribosyl-4-carboxy-5-aminoimidazole => ADP + Phosphate + H+ + SAICAR | cytosol | 6.3.2.6 | 481719_._3_._peg_._1833 or 481719_._3_._peg_._1828 | -
ADPribose ribophosphohydrolase | H2O + ADPribose => AMP + 2 H+ + ribose-5-phosphate | cytosol | 3.6.1.-, 3.6.1.13, 3.6.1.21 | 481719_._3_._peg_._2468 | -
ATP:deoxyadenosine 5'-phosphotransferase | ATP + Deoxyadenosine <=> ADP + H+ + dAMP | cytosol | 2.7.1.76 | (481719_._3_._peg_._1396 or 481719_._3_._peg_._850) and (481719_._3_._peg_._1396 or 481719_._3_._peg_._850) | -
ATP:dAMP phosphotransferase | ATP + H+ + dAMP <=> ADP + dADP | cytosol | 2.7.4.11, 2.7.4.3 | 481719_._3_._peg_._2187 | -
2'-Deoxyadenosine 5'-diphosphate:oxidized-thioredoxin 2'-oxidoreductase | ADP + trdrd => H2O + dADP + trdox | cytosol | 1.17.4.1 | 481719_._3_._peg_._1513 and 481719_._3_._peg_._1514 and 481719_._3_._peg_._593 | -
ATP:GTP 3'-diphosphotransferase | ATP + GTP <=> AMP + 2 H+ + Guanosine 5'-triphosphate,3'-diphosphate | cytosol | 2.7.6.5 | 481719_._3_._peg_._2001 or (481719_._3_._peg_._2443 or 481719_._3_._peg_._831) | -
ATP:adenosine 5'-phosphotransferase | ATP + Adenosine <=> ADP + AMP + H+ | cytosol | 2.7.1.20, 2.7.1.74 | 481719_._3_._peg_._1617 | -
2'-Deoxyguanosine 5'-diphosphate:oxidized-thioredoxin 2'-oxidoreductase | GDP + trdrd => H2O + dGDP + trdox | cytosol | 1.17.4.1 | 481719_._3_._peg_._1513 and 481719_._3_._peg_._1514 and 481719_._3_._peg_._593 | -
ATP:carbamate phosphotransferase | ATP + CO2 + NH3 <=> ADP + 2 H+ + Carbamoylphosphate | cytosol | 2.7.2.2 | 481719_._3_._peg_._1887 or 481719_._3_._peg_._475 or 481719_._3_._peg_._97 | -
5-Hydroxyisourate amidohydrolase | H2O + 5-Hydroxyisourate => H+ + 5-Hydroxy-2-oxo-4-ureido-2,5-dihydro-1H-imidazole-5-carboxylate | cytosol | 3.5.2.17 | 481719_._3_._peg_._1932 or 481719_._3_._peg_._2630 | -
rxn04457 | 5-Hydroxy-2-oxo-4-ureido-2,5-dihydro-1H-imidazole-5-carboxylate => CO2 + (R)-Allantoin | cytosol | - | - | -
allantoate amidinohydrolase (decarboxylating) | H2O + 2 H+ + Allantoate => CO2 + NH3 + Ureidoglycine | cytosol | 3.5.3.9 | 481719_._3_._peg_._621 | -
Ureidoglycine aminohydrolase | H2O + Ureidoglycine <=> NH3 + Ureidoglycolate | cytosol | 3.5.3.-, 3.5.3.26 | 481719_._3_._peg_._621 or (481719_._3_._peg_._1884 or 481719_._3_._peg_._1888) | -
rxn03323 | H2O + 2 H+ + 5-Ureido-4-imidazole carboxylate <=> CO2 + NH3 + 5-Amino-4-imidazole carboxylate | cytosol | 3.5.3.- | 481719_._3_._peg_._1884 or 481719_._3_._peg_._1888 | -
2'-Deoxyguanosine 5'-triphosphate:oxydized-thioredoxin 2'-oxidoreductase | GTP + trdrd => H2O + dGTP + trdox | cytosol | 1.17.4.2 | - | -

Subsystem: Purine metabolism